Organism: Solanum tuberosum
Source: MapMan bin assignment (Mercator4 v7, UniTato)

Genes assigned to this bin (1):
- Soltu.DM.01G041940

MapMan bin: 4 > 2 > 2 > 6 > 3 > 2
Identifier: 4.2.2.6.3.2
Parent bin: Amino acid metabolism > aspartate group amino acid biosynthesis > aspartate-derived amino acids > methionine biosynthesis > S-methylmethionine cycle
